Peptidoglycan biosynthesis in Rhizobium leguminosarum bv. viciae (strain 3841)
Subsystem of Path2Models BMID000000141475, a genome-scale metabolic model of Rhizobium leguminosarum bv. viciae (strain 3841). It holds 14 reactions and 11 genes.
The model assigns no subsystems; reactions are grouped by the KEGG pathway of their KEGG reaction, so a group may be only a fragment of its pathway. Arrows are two-way because the pipeline did not curate directions.

- H(+) + UDP-N-acetylmuramoyl-L-alanyl-D-glutamyl-6-carboxy-L-lysyl-D-alanyl-D-alanine + ADP + phosphate <-> UDP-N-acetylmuramoyl-L-alanyl-D-gamma-glutamyl-meso-2,6-diaminoheptanedioate(4-) + ATP + D-alanyl-D-alanine in the intracellular. UDP-N-acetylmuramoyl-L-alanyl-D-glutamyl-meso-2,6-diaminoheptanedioate:D-alanyl-D-alanine ligase(ADP-forming) (EC 6.3.2.10, 6.3.2.15), encoded by RL_RS17050.
- H(+) + D-alanyl-D-alanine + ADP + phosphate <-> 2 D-alanine zwitterion + ATP in the intracellular. D-alanine:D-alanine ligase (ADP-forming) (EC 6.3.2.4), encoded by RL_RS14465 or RL_RS17000.
- H(+) + ADP + UDP-N-acetyl-alpha-D-muramoyl-L-alanyl-gamma-D-glutamyl-L-lysyl-D-alanyl-D-alanine + phosphate <-> ATP + D-alanyl-D-alanine + UDP-N-acetylmuramoyl-L-alanyl-D-gamma-glutamyl-L-lysine(3-) in the intracellular. UDP-N-acetylmuramoyl-L-alanyl-D-glutamyl-L-lysine:alanyl-D-alanine ligase (ADP-forming) (EC 6.3.2.10), encoded by RL_RS17050.
- H(+) + UDP-N-acetylmuramoyl-L-alanyl-D-gamma-glutamyl-meso-2,6-diaminoheptanedioate(4-) + ADP + phosphate <-> ATP + meso-2,6-diaminopimelic acid dizwitterion + UDP-N-acetylmuramoyl-L-alanyl-D-glutamate(4-) in the intracellular. UDP-N-acetylmuramoyl-L-alanyl-D-glutamate:(L)-meso-2,6-diaminoheptanedioate gamma-ligase (ADP-forming) (EC 6.3.2.13), encoded by RL_RS17055.
- H(+) + ADP + phosphate + UDP-N-acetylmuramoyl-L-alanyl-D-glutamate(4-) <-> UDP-N-acetylmuramoyl-L-alaninate(3-) + ATP + D-glutamate in the intracellular. UDP-N-acetylmuramoyl-L-alanine:D-glutamate ligase(ADP-forming) (EC 6.3.2.9), encoded by murD.
- H(+) + UDP-N-acetylmuramoyl-L-alaninate(3-) + ADP + phosphate <-> ATP + L-alanine zwitterion + UDP-N-acetyl-alpha-D-muramate in the intracellular. UDP-N-acetylmuramate:L-alanine ligase (ADP-forming) (EC 6.3.2.8), encoded by murC.
- H(+) + NADH(2-) + UDP-N-acetyl-3-O-(1-carboxylatovinyl)-alpha-D-glucosamine <-> UDP-N-acetyl-alpha-D-muramate + NAD(+) in the intracellular. UDP-N-acetylmuramate:NADP+ oxidoreductase (EC 1.1.1.158), encoded by murB.
- H(+) + UDP-N-acetyl-3-O-(1-carboxylatovinyl)-alpha-D-glucosamine + NADPH <-> NADP(+) + UDP-N-acetyl-alpha-D-muramate in the intracellular. UDP-N-acetylmuramate:NADP+ oxidoreductase (EC 1.1.1.158), encoded by murB.
- H2O + Undecaprenyl diphosphate <-> H(+) + ditrans,octacis-undecaprenyl phosphate + phosphate in the intracellular. undecaprenyl-diphosphate phosphohydrolase (EC 3.6.1.27), encoded by RL_RS01710.
- undecaprenyldiphosphonato-N-acetylmuramoyl-L-alanyl-D-gamma-glutamyl-L-lysyl-D-alanyl-D-alanine + UMP(2-) <-> UDP-N-acetyl-alpha-D-muramoyl-L-alanyl-gamma-D-glutamyl-L-lysyl-D-alanyl-D-alanine + ditrans,octacis-undecaprenyl phosphate in the intracellular. UDPMurAc(oyl-L-Ala-D-gamma-Glu-L-Lys-D-Ala-D-Ala):undecaprenyl-phosphate phospho-N-acetylmuramoyl-pentapeptide-transferase (EC 2.7.8.13), encoded by mraY.
- UDP-N-acetylmuramoyl-L-alanyl-D-glutamyl-6-carboxy-L-lysyl-D-alanyl-D-alanine + ditrans,octacis-undecaprenyl phosphate <-> N-acetylmuramoyl-L-alanyl-D-glutamyl-meso-2,6-diaminopimelyl-D-alanyl-D-alanine-diphosphoundecaprenol + UMP(2-) in the intracellular. UDP-N-acetylmuramoyl-L-alanyl-gamma-D-glutamyl-meso-2,6-diaminopimeloyl-D-alanyl-D-alanine:undecaprenyl-phosphate phospho-N-acetylmuramoyl-pentapeptide-transferase (EC 2.7.8.13), encoded by mraY.
- H(+) + N-acetylmuramoyl-L-alanyl-D-glutamyl-meso-2,6-diaminopimelyl-D-alanyl-D-alanine-diphosphoundecaprenyl-N-acetylglucosamine + UDP <-> N-acetylmuramoyl-L-alanyl-D-glutamyl-meso-2,6-diaminopimelyl-D-alanyl-D-alanine-diphosphoundecaprenol + UDP-N-acetyl-alpha-D-glucosamine(2-) in the intracellular. UDP-N-acetyl-D-glucosamine:undecaprenyl-diphospho-N-acetylmuramoyl-L-alanyl-gamma-D-glutamyl-meso-2,6-diaminopimeloyl-D-alanyl-D-alanine 4-beta-N-acetylglucosaminlytransferase (EC 2.4.1.227), encoded by murG.
- UDP-N-acetyl-alpha-D-glucosamine(2-) + phosphoenolpyruvate <-> UDP-N-acetyl-3-O-(1-carboxylatovinyl)-alpha-D-glucosamine + phosphate in the intracellular. Phosphoenolpyruvate:UDP-N-acetyl-D-glucosamine 1-carboxyvinyl-transferase (EC 2.5.1.7), encoded by murA.
- H(+) + undecaprenyldiphosphonato-N-acetyl-(N-acetylglucosaminyl)muramoyl-L-alanyl-gamma-D-glutamyl-L-lysyl-D-alanyl-D-alanine + UDP <-> undecaprenyldiphosphonato-N-acetylmuramoyl-L-alanyl-D-gamma-glutamyl-L-lysyl-D-alanyl-D-alanine + UDP-N-acetyl-alpha-D-glucosamine(2-) in the intracellular. UDP-N-acetyl-D-glucosamine:N-acetyl-alpha-D-muramyl(oyl-L-Ala-gamma-D-Glu-L-Lys-D-Ala-D-Ala)-diphosphoundecaprenol 4-beta-N-acetylglucosaminlytransferase (EC 2.4.1.227), encoded by murG.

Genes: RL_RS17050, RL_RS17055, murC, murD, RL_RS14465, RL_RS17000, murA, murB, RL_RS01710, murG, mraY